Propanoate degradation in Lentzea guizhouensis

Class: Organic acid metabolism. Proteins placed by automatic annotation (unreviewed entries).

Member: aconitate hydratase (EC 4.2.1.3). Genes: acnA (BBK82_45705, A0A1B2HWQ2)
  citrate = D-threo-isocitrate [RHEA:10336]
